Protein lipoylation via endogenous pathway in Candidatus Riesia pediculischaeffi

Class: Protein modification. Proteins placed by automatic annotation (unreviewed entries).

Sub-pathway: protein N(6)-(lipoyl)lysine from octanoyl-[acyl-carrier-protein]
Step 1 of 2: lipoyl(octanoyl) transferase (EC 2.3.1.181). Genes: lipB (AOQ87_02250, A0A1V0HKV0)
  octanoyl-[ACP] + L-lysyl-[protein] = N(6)-octanoyl-L-lysyl-[protein] + holo-[ACP] + H(+) [RHEA:17665]
Step 2 of 2: lipoyl synthase (EC 2.8.1.8). Genes: lipA (AOQ87_02245, A0A1V0HL54)
  [[Fe-S] cluster scaffold protein carrying a second [4Fe-4S](2+) cluster] + N(6)-octanoyl-L-lysyl-[protein] + 2 oxidized [2Fe-2S]-[ferredoxin] + 2 S-adenosyl-L-methionine + 4 H(+) = [[Fe-S] cluster scaffold protein] + N(6)-[(R)-dihydrolipoyl]-L-lysyl-[protein] + 4 Fe(3+) + 2 hydrogen sulfide + 2 5'-deoxyadenosine + 2 L-methionine + 2 reduced [2Fe-2S]-[ferredoxin] [RHEA:16585]
